One subsystem of AGORA2 Bacillus licheniformis ERR2230107, a genome-scale metabolic model of Bacillus licheniformis ERR2230107, version 2.01: 23 reactions and 17 genes.

1. Carbamoyl-Phosphate Synthase (Glutamine-Hydrolysing), EC 6.3.5.5
   2 ATP + L-glutamine + H2O + Bicarbonate -> 2 ADP + Carbamoyl phosphate + L-glutamate + 2 H+ + phosphate  (cytosol)
   Genes: (ERR2230107.contigs.RAST.CDS.4495 or ERR2230107.contigs.RAST.CDS.4016) and (ERR2230107.contigs.RAST.CDS.4494 or ERR2230107.contigs.RAST.CDS.4015)

2. aspartate carbamoyltransferase, EC 2.1.3.2
   L-aspartate + Carbamoyl phosphate -> N-Carbamoyl-L-aspartate + H+ + phosphate  (cytosol)
   Genes: ERR2230107.contigs.RAST.CDS.4492

3. Dihydroorotase, EC 3.5.2.3
   (S)-dihydroorotate + H2O <-> N-Carbamoyl-L-aspartate + H+  (cytosol)
   Genes: ERR2230107.contigs.RAST.CDS.4493

4. CTP Synthase (Glutamine), EC 6.3.4.2
   ATP + L-glutamine + H2O + UTP -> ADP + CTP + L-glutamate + 2 H+ + phosphate  (cytosol)
   Genes: ERR2230107.contigs.RAST.CDS.3613

5. dihydoorotic acid dehydrogenase (quinone8), EC 1.3.5.2
   (S)-dihydroorotate + Ubiquinone-8 -> Orotate + Ubiquinol-8  (cytosol)
   Genes: ERR2230107.contigs.RAST.CDS.4497 and ERR2230107.contigs.RAST.CDS.4496

6. Orotidine-5-phosphate pyrophosphate phosphoribosyltransferase, EC 2.4.2.10
   Orotate + 5-Phospho-alpha-D-ribose 1-diphosphate -> Orotidine 5-phosphate + Diphosphate  (cytosol)
   Genes: ERR2230107.contigs.RAST.CDS.4499

7. Orotidine-5-Phosphate Decarboxylase, EC 4.1.1.23
   H+ + Orotidine 5-phosphate -> CO2 + UMP  (cytosol)
   Genes: ERR2230107.contigs.RAST.CDS.4498

8. dihydroorotic acid (menaquinone-8), EC 1.3.5.2
   (S)-dihydroorotate + Menaquinone 8 -> Menaquinol 8 + Orotate  (cytosol)
   Genes: ERR2230107.contigs.RAST.CDS.4496 and ERR2230107.contigs.RAST.CDS.4497

9. Uridine Kinase (ATP:Uridine), EC 2.7.1.213, 2.7.1.48
   ATP + Uridine -> ADP + H+ + UMP  (cytosol)
   Genes: ERR2230107.contigs.RAST.CDS.2481

10. cytidine kinase (dCTP:Cytidine), EC 2.7.1.48
   Cytidine + dCTP -> CMP + dCDP + H+  (cytosol)
   Genes: ERR2230107.contigs.RAST.CDS.2481

11. cytidine kinase (dUTP:Cytidine), EC 2.7.1.48
   Cytidine + dUTP -> CMP + dUDP + H+  (cytosol)
   Genes: ERR2230107.contigs.RAST.CDS.2481

12. cytidine kinase (dATP:Cytidine), EC 2.7.1.48
   Cytidine + dATP -> CMP + dADP + H+  (cytosol)
   Genes: ERR2230107.contigs.RAST.CDS.2481

13. cytidine kinase (dGTP:Cytidine), EC 2.7.1.48
   Cytidine + dGTP -> CMP + dGDP + H+  (cytosol)
   Genes: ERR2230107.contigs.RAST.CDS.2481

14. cytidine kinase (dTTP:Cytidine), EC 2.7.1.48
   Cytidine + dTTP -> CMP + dTDP + H+  (cytosol)
   Genes: ERR2230107.contigs.RAST.CDS.2481

15. uridine kinase (GTP:Uridine), EC 2.7.1.48
   GTP + Uridine -> GDP + H+ + UMP  (cytosol)
   Genes: ERR2230107.contigs.RAST.CDS.2481

16. uridine kinase (ITP:Uridine), EC 2.7.1.48
   ITP(3-) + Uridine -> H+ + IDP(3-) + UMP  (cytosol)
   Genes: ERR2230107.contigs.RAST.CDS.2481

17. uridine kinase (UTP:Uridine), EC 2.7.1.48
   Uridine + UTP -> H+ + UDP + UMP  (cytosol)
   Genes: ERR2230107.contigs.RAST.CDS.2481

18. uridine kinase (dCTP:Uridine), EC 2.7.1.48
   dCTP + Uridine -> dCDP + H+ + UMP  (cytosol)
   Genes: ERR2230107.contigs.RAST.CDS.2481

19. uridine kinase (dUTP:Uridine), EC 2.7.1.48
   dUTP + Uridine -> dUDP + H+ + UMP  (cytosol)
   Genes: ERR2230107.contigs.RAST.CDS.2481

20. uridine kinase (dATP:Uridine), EC 2.7.1.48
   dATP + Uridine -> dADP + H+ + UMP  (cytosol)
   Genes: ERR2230107.contigs.RAST.CDS.2481

21. uridine kinase (dGTP:Uridine), EC 2.7.1.48
   dGTP + Uridine -> dGDP + H+ + UMP  (cytosol)
   Genes: ERR2230107.contigs.RAST.CDS.2481

22. uridine kinase (dTTP:Uridine), EC 2.7.1.48
   dTTP + Uridine -> dTDP + H+ + UMP  (cytosol)
   Genes: ERR2230107.contigs.RAST.CDS.2481

23. yUMP synthetase, EC 4.2.1.70
   alpha-D-Ribose 5-phosphate + uracil <-> H2O + Pseudouridine 5-phosphate  (cytosol)
   Genes: (ERR2230107.contigs.RAST.CDS.4616 and ERR2230107.contigs.RAST.CDS.370) or (ERR2230107.contigs.RAST.CDS.4489 and unknown gene and ERR2230107.contigs.RAST.CDS.50 and unknown genes and ERR2230107.contigs.RAST.CDS.1353)

Subsystem: Pyrimidine synthesis